L-proline biosynthesis in Niallia endozanthoxylica

Class: Amino-acid biosynthesis. Proteins placed by automatic annotation (unreviewed entries).

Sub-pathway: L-glutamate 5-semialdehyde from L-glutamate
Step 1 of 2: glutamate 5-kinase (EC 2.7.2.11). Genes: proB (F4V44_16765, A0A5J5HM55), proB (F4V44_07705, A0A5J5HX81)
  L-glutamate + ATP = L-glutamyl 5-phosphate + ADP [RHEA:14877]
Step 2 of 2: glutamate-5-semialdehyde dehydrogenase (EC 1.2.1.41). Genes: proA (F4V44_07700, A0A5J5HVR4)
  L-glutamate 5-semialdehyde + phosphate + NADP(+) = L-glutamyl 5-phosphate + NADPH + H(+) [RHEA:19541]

Sub-pathway: L-glutamate 5-semialdehyde from L-ornithine
Step 1 of 1: ornithine aminotransferase (EC 2.6.1.13). Genes: rocD (F4V44_18745, A0A5J5HKH7)
  a 2-oxocarboxylate + L-ornithine = L-glutamate 5-semialdehyde + an L-alpha-amino acid [RHEA:13877]

Sub-pathway: L-proline from L-glutamate 5-semialdehyde
Step 1 of 1: pyrroline-5-carboxylate reductase (EC 1.5.1.2). Genes: proC (F4V44_16770, A0A5J5HLR4)
  L-proline + NAD(+) = (S)-1-pyrroline-5-carboxylate + NADH + 2 H(+) [RHEA:14105]
  L-proline + NADP(+) = (S)-1-pyrroline-5-carboxylate + NADPH + 2 H(+) [RHEA:14109]
Step 1 of 1: pyrroline-5-carboxylate reductase (EC 1.5.1.2). Genes: proC (F4V44_21590, A0A5J5HBY1), proC (F4V44_02800, A0A5J5I238)
  L-proline + NADP(+) = (S)-1-pyrroline-5-carboxylate + NADPH + 2 H(+) [RHEA:14109]
  L-proline + NAD(+) = (S)-1-pyrroline-5-carboxylate + NADH + 2 H(+) [RHEA:14105]
